Organism: Companilactobacillus zhachilii. Proteins placed by automatic annotation (unreviewed entries).

Member: tRNA uracil 4-sulfurtransferase (EC 2.8.1.4). Genes: thiI (D1B17_04790, A0A386PTG7)
  [ThiI sulfur-carrier protein]-S-sulfanyl-L-cysteine + a uridine in tRNA + 2 reduced [2Fe-2S]-[ferredoxin] + ATP + H(+) = [ThiI sulfur-carrier protein]-L-cysteine + a 4-thiouridine in tRNA + 2 oxidized [2Fe-2S]-[ferredoxin] + AMP + diphosphate [RHEA:24176]
  [ThiS sulfur-carrier protein]-C-terminal Gly-Gly-AMP + S-sulfanyl-L-cysteinyl-[cysteine desulfurase] + AH2 = [ThiS sulfur-carrier protein]-C-terminal-Gly-aminoethanethioate + L-cysteinyl-[cysteine desulfurase] + A + AMP + 2 H(+) [RHEA:43340]

Pathway: thiamine diphosphate biosynthesis (cofactor biosynthesis) in Companilactobacillus zhachilii.
